L-threonine degradation via oxydo-reductase pathway in Bacteroides reticulotermitis

Class: Amino-acid degradation. Proteins placed by automatic annotation (unreviewed entries).

Sub-pathway: glycine from L-threonine
Step 2 of 2: glycine C-acetyltransferase (EC 2.3.1.29). Genes: kbl (GGR06_003949, A0A840D575)
  glycine + acetyl-CoA = (2S)-2-amino-3-oxobutanoate + CoA [RHEA:20736]
